A KEGG organism pathway
Organism: Leptotrichia mesophila (Prokaryotes > Bacteria > Fusobacteriota > Leptotrichia)
The steps and any description are KEGG's general ones. This genome's genes are matched to them by orthology.
Only part of this genome's gene assignments is listed here.

Genes
atpB (AB8B23_09245): F-type H+-transporting ATPase subunit a [K02108]
atpF (AB8B23_09235): F-type H+-transporting ATPase subunit b [K02109]
atpE (AB8B23_09240): F-type H+-transporting ATPase subunit c [K02110]
atpA (AB8B23_09225): F-type H+/Na+-transporting ATPase subunit alpha [K02111; EC 7.1.2.2, 7.2.2.1]
atpD (AB8B23_09215): F-type H+/Na+-transporting ATPase subunit beta [K02112; EC 7.1.2.2, 7.2.2.1]
atpH (AB8B23_09230): F-type H+-transporting ATPase subunit delta [K02113]
atpC (AB8B23_09210): F-type H+-transporting ATPase subunit epsilon [K02114]
atpG (AB8B23_09220): F-type H+-transporting ATPase subunit gamma [K02115]
AB8B23_07670: V-type ATP synthase subunit B [K02118]
AB8B23_07690: V-type ATP synthase subunit E [K02121]

The pathway described above: Oxidative phosphorylation - Leptotrichia mesophila
KEGG pathway lmes00190
Class: Metabolism > Energy metabolism

Modules complete in this genome
F-type ATPase, prokaryotes and chloroplasts (M00157)
V/A-type ATPase, prokaryotes (M00159)
